# Protein biosynthesis > aminoacyl-tRNA synthetase activities > glutamyl-tRNA-dependent amidotransferase complex

Organism: Avicennia marina
Source: MapMan bin assignment (PLAZA 5.0)

Protein biosynthesis > aminoacyl-tRNA synthetase activities > glutamyl-tRNA-dependent amidotransferase complex > component GatA (1):
- MSTRG.12835

Protein biosynthesis > aminoacyl-tRNA synthetase activities > glutamyl-tRNA-dependent amidotransferase complex > component GatB (1):
- MSTRG.4187

Protein biosynthesis > aminoacyl-tRNA synthetase activities > glutamyl-tRNA-dependent amidotransferase complex > component GatC (1):
MSTRG.11681

Identifier: 17.2.8
Parent bin: Protein biosynthesis > aminoacyl-tRNA synthetase activities
Child terms with annotated genes: Protein biosynthesis > aminoacyl-tRNA synthetase activities > glutamyl-tRNA-dependent amidotransferase complex > component GatA (1); Protein biosynthesis > aminoacyl-tRNA synthetase activities > glutamyl-tRNA-dependent amidotransferase complex > component GatB (1); Protein biosynthesis > aminoacyl-tRNA synthetase activities > glutamyl-tRNA-dependent amidotransferase complex > component GatC (1)
